Organism: Synchytrium endobioticum. Proteins placed by automatic annotation (unreviewed entries).

Member: glycine hydroxymethyltransferase (EC 2.1.2.1). Genes: SeMB42_g07275 (A0A507C513), SeMB42_g04713 (A0A507CW79)
  (6R)-5,10-methylene-5,6,7,8-tetrahydrofolate + glycine + H2O = (6S)-5,6,7,8-tetrahydrofolate + L-serine [RHEA:15481]
Member: formate--tetrahydrofolate ligase (EC 6.3.4.3). Genes: SeMB42_g02590 (A0A507CNY3)
  (6S)-5,6,7,8-tetrahydrofolate + formate + ATP = (6R)-10-formyltetrahydrofolate + ADP + phosphate [RHEA:20221]
Other members. Genes: SeMB42_g06488 (A0A507CHL2)

Pathway: tetrahydrofolate interconversion (one-carbon metabolism) in Synchytrium endobioticum.
